MapMan bin: development
Species: Chlamydomonas reinhardtii
Database: MapMan bin assignment (MapMan 3, JGI v5.5)
Identifier: 33
Child terms with annotated genes: development > unspecified (69); development > unspecified;signalling (22); development > unspecified;cell (21); development > unspecified;protein (13); development > unspecified;minor CHO metabolism (14); development > unspecified;RNA (21); development > unspecified;development (8); development > squamosa promoter binding like (SPL);RNA (9); development > unspecified;misc (1); "development > unspecified;micro RNA, natural antisense etc;protein (3); development > multitarget (2); development > unspecified;DNA (2); development > storage proteins (3); development > unspecified;PS (4); development > unspecified;stress (1); development > late embryogenesis abundant (1); development > unspecified;hormone metabolism (1); development > multitarget (1)

development > unspecified (69):
- CHLRE_03g159950v5 (uncharacterized protein)
- CHLRE_16g683050v5 (uncharacterized protein)
- CHLRE_13g586050v5 (uncharacterized protein)
- CHLRE_10g438500v5 (uncharacterized protein)
- CHLRE_01g053288v5 (uncharacterized protein)
- CHLRE_17g724850v5 (uncharacterized protein)
- CHLRE_10g420650v5 (uncharacterized protein)
- CHLRE_02g099500v5 (uncharacterized protein)
- CHLRE_12g519900v5 (uncharacterized protein)
- CHLRE_02g107550v5 (uncharacterized protein)
- CHLRE_16g657550v5 (uncharacterized protein)
- CHLRE_09g400312v5 (uncharacterized protein)
- CHLRE_14g611750v5 (uncharacterized protein)
- CHLRE_03g160100v5 (uncharacterized protein)
- CHLRE_17g734961v5 (uncharacterized protein)
- CHLRE_12g487200v5 (uncharacterized protein)
- CHLRE_10g460100v5 (uncharacterized protein)
- CHLRE_10g436600v5 (uncharacterized protein)
- CHLRE_12g523200v5 (uncharacterized protein)
- CHLRE_04g222000v5 (uncharacterized protein)
- CHLRE_06g268450v5 (uncharacterized protein)
- CHLRE_01g039950v5 (uncharacterized protein)
- CHLRE_16g655400v5 (uncharacterized protein)
- CHLRE_03g156400v5 (uncharacterized protein)
- CHLRE_10g423600v5 (uncharacterized protein)
- CHLRE_02g081200v5 (uncharacterized protein)
- CHLRE_13g567150v5 (uncharacterized protein)
- CHLRE_10g465650v5 (uncharacterized protein)
- CHLRE_14g608850v5 (uncharacterized protein)
- CHLRE_06g271800v5 (uncharacterized protein)
- CHLRE_01g068377v5 (uncharacterized protein)
- CHLRE_13g606101v5 (uncharacterized protein)
- CHLRE_06g302700v5 (uncharacterized protein)
- CHLRE_09g398289v5 (uncharacterized protein)
- CHLRE_03g195750v5 (uncharacterized protein)
- CHLRE_06g278269v5 (uncharacterized protein)
- CHLRE_07g340700v5 (uncharacterized protein)
- CHLRE_08g382515v5 (uncharacterized protein)
- CHLRE_13g606350v5 (uncharacterized protein)
- CHLRE_01g055416v5 (U5 snRNP protein, DIM1 family)
- CHLRE_08g374300v5 (uncharacterized protein)
- CHLRE_04g225200v5 (uncharacterized protein)
- CHLRE_07g350100v5 (uncharacterized protein)
- CHLRE_01g000600v5 (uncharacterized protein)
- CHLRE_04g214097v5 (uncharacterized protein)
- CHLRE_04g217800v5 (uncharacterized protein)
- CHLRE_02g102450v5 (uncharacterized protein)
- CHLRE_03g152550v5 (uncharacterized protein)
- CHLRE_06g300900v5 (uncharacterized protein)
- CHLRE_04g215350v5 (uncharacterized protein)
- CHLRE_13g578501v5 (uncharacterized protein)
- CHLRE_07g350451v5 (uncharacterized protein)
- CHLRE_16g683793v5 (uncharacterized protein)
- CHLRE_01g053250v5 (uncharacterized protein)
- CHLRE_12g538350v5 (uncharacterized protein)
- CHLRE_05g243150v5 (uncharacterized protein)
- CHLRE_01g020400v5 (uncharacterized protein)
- CHLRE_07g357750v5 (uncharacterized protein)
- CHLRE_02g076850v5 (uncharacterized protein)
- CHLRE_12g532200v5 (uncharacterized protein)
- CHLRE_12g519700v5 (uncharacterized protein)
- CHLRE_03g177350v5 (uncharacterized protein)
- CHLRE_02g078150v5 (uncharacterized protein)
- CHLRE_09g391875v5 (uncharacterized protein)
- CHLRE_02g112200v5 (uncharacterized protein)
- CHLRE_09g392692v5 (uncharacterized protein)
- CHLRE_06g275000v5 (uncharacterized protein)
- CHLRE_10g421650v5 (uncharacterized protein)
- CHLRE_06g286450v5 (uncharacterized protein)

development > unspecified;signalling (22):
- CHLRE_16g651500v5 (uncharacterized protein)
- CHLRE_03g170150v5 (uncharacterized protein)
- CHLRE_03g170200v5 (uncharacterized protein)
- CHLRE_08g367650v5 (uncharacterized protein)
- CHLRE_09g399178v5 (uncharacterized protein)
- CHLRE_13g602700v5 (uncharacterized protein)
- CHLRE_06g302750v5 (uncharacterized protein)
- CHLRE_01g029600v5 (uncharacterized protein)
- CHLRE_01g053850v5 (uncharacterized protein)
- CHLRE_02g085050v5 (uncharacterized protein)
- CHLRE_06g287000v5 (uncharacterized protein)
- CHLRE_04g216902v5 (uncharacterized protein)
- CHLRE_10g446900v5 (uncharacterized protein)
- CHLRE_11g467647v5 (uncharacterized protein)
- CHLRE_08g382620v5 (uncharacterized protein)
- CHLRE_06g273650v5 (uncharacterized protein)
- CHLRE_07g341300v5 (uncharacterized protein)
- CHLRE_12g552900v5 (uncharacterized protein)
- CHLRE_06g278222v5 (uncharacterized protein)
- CHLRE_12g512750v5 (uncharacterized protein)
- CHLRE_13g606850v5 (uncharacterized protein)
- CHLRE_16g671100v5 (uncharacterized protein)

development > unspecified;cell (21):
- CHLRE_02g115250v5 (uncharacterized protein)
- CHLRE_03g160450v5 (uncharacterized protein)
- CHLRE_03g178550v5 (uncharacterized protein)
- CHLRE_03g199400v5 (uncharacterized protein)
- CHLRE_05g242200v5 (uncharacterized protein)
- CHLRE_06g278176v5 (uncharacterized protein)
- CHLRE_07g338150v5 (uncharacterized protein)
- CHLRE_08g367200v5 (uncharacterized protein)
- CHLRE_08g371957v5 (uncharacterized protein)
- CHLRE_09g399911v5 (uncharacterized protein)
- CHLRE_10g427600v5 (uncharacterized protein)
- CHLRE_10g434600v5 (uncharacterized protein)
- CHLRE_10g451850v5 (uncharacterized protein)
- CHLRE_11g467699v5 (uncharacterized protein)
- CHLRE_12g489750v5 (uncharacterized protein)
- CHLRE_12g502800v5 (uncharacterized protein)
- CHLRE_12g539000v5 (uncharacterized protein)
- CHLRE_12g541300v5 (uncharacterized protein)
- CHLRE_16g663650v5 (uncharacterized protein)
- CHLRE_17g715350v5 (uncharacterized protein)
- CHLRE_17g716450v5 (uncharacterized protein)

development > unspecified;protein (13):
CHLRE_16g674000v5, CHLRE_07g344050v5, CHLRE_17g730200v5, CHLRE_10g424350v5, CHLRE_08g382689v5, CHLRE_16g669800v5, CHLRE_06g306950v5, CHLRE_10g417950v5, CHLRE_02g102950v5, CHLRE_05g234500v5, CHLRE_03g196850v5, CHLRE_10g438700v5, CHLRE_06g308400v5

development > unspecified;minor CHO metabolism (14):
CHLRE_07g313850v5, CHLRE_16g678808v5, CHLRE_07g334100v5, CHLRE_12g524950v5, CHLRE_10g439600v5, CHLRE_17g728650v5, CHLRE_07g347950v5, CHLRE_17g713900v5, CHLRE_17g710100v5, CHLRE_17g723450v5, CHLRE_01g039500v5, CHLRE_05g236250v5, CHLRE_07g334300v5, CHLRE_08g364000v5

development > unspecified;RNA (21):
CHLRE_01g009575v5, CHLRE_01g009650v5, CHLRE_01g009676v5, CHLRE_02g073650v5, CHLRE_02g095045v5, CHLRE_03g189605v5, CHLRE_04g212700v5, CHLRE_04g217750v5, CHLRE_05g233551v5, CHLRE_06g255400v5, CHLRE_06g278159v5, CHLRE_07g344850v5, CHLRE_10g441300v5, CHLRE_12g511400v5, CHLRE_12g527500v5, CHLRE_12g534100v5, CHLRE_13g576500v5, CHLRE_16g656250v5, CHLRE_16g662800v5, CHLRE_16g667900v5, CHLRE_16g673250v5

development > unspecified;development (8):
CHLRE_03g194650v5, CHLRE_12g489200v5, CHLRE_09g390023v5, CHLRE_09g399289v5, CHLRE_01g012200v5, CHLRE_02g104700v5, CHLRE_07g345050v5, CHLRE_06g278263v5

development > squamosa promoter binding like (SPL);RNA (9):
- CHLRE_01g070932v5 (uncharacterized protein)
- CHLRE_02g112750v5 (uncharacterized protein)
- CHLRE_06g278229v5 (uncharacterized protein)
- CHLRE_06g300600v5 (uncharacterized protein)
- CHLRE_07g335150v5 (uncharacterized protein)
- CHLRE_10g433350v5 (uncharacterized protein)
- CHLRE_16g686100v5 (uncharacterized protein)
- CHLRE_16g692500v5 (uncharacterized protein)
- CHLRE_17g698233v5 (uncharacterized protein)

development > unspecified;misc (1):
CHLRE_11g480650v5

"development > unspecified;micro RNA, natural antisense etc;protein (3):
CHLRE_02g141050v5 CHLRE_04g214250v5 CHLRE_16g689647v5

development > multitarget (2):
CHLRE_09g400553v5 CHLRE_13g572050v5

development > unspecified;DNA (2):
CHLRE_13g575950v5 CHLRE_09g414050v5

development > storage proteins (3):
CHLRE_03g195500v5, CHLRE_12g530950v5, CHLRE_17g699100v5

development > unspecified;PS (4):
- CHLRE_17g712400v5 (uncharacterized protein)
- CHLRE_03g200550v5 (uncharacterized protein)
- CHLRE_02g141100v5 (uncharacterized protein)
- CHLRE_05g240550v5 (uncharacterized protein)

development > unspecified;stress (1):
- CHLRE_13g590550v5 (uncharacterized protein)

development > late embryogenesis abundant (1):
- CHLRE_02g116900v5 (uncharacterized protein)

development > unspecified;hormone metabolism (1):
- CHLRE_03g177053v5 (uncharacterized protein)

development > multitarget (1):
CHLRE_10g467200v5
